L-homocysteine biosynthesis in Lachancea lanzarotensis

Class: Amino-acid biosynthesis. Proteins placed by automatic annotation (unreviewed entries).

Sub-pathway: L-homocysteine from S-adenosyl-L-homocysteine
Step 1 of 1: adenosylhomocysteinase (EC 3.13.2.1). Genes: LALA0_S06e07888g (A0A0C7N4T4)
  S-adenosyl-L-homocysteine + H2O = L-homocysteine + adenosine [RHEA:21708]
